# Amino acid metabolism > biosynthesis > pyruvate family > pyruvate-derived amino acids > leucine > 3-isopropylmalate dehydrogenase

Organism: Lolium perenne
Source: MapMan bin assignment (PLAZA 5.0)

Genes assigned to this bin (2):
- V3.Lp_chr3_0G3278
- V3.Lp_chr2_0G24834

Identifier: 4.1.3.2.5.3
Parent bin: Amino acid metabolism > biosynthesis > pyruvate family > pyruvate-derived amino acids > leucine
